Phosphatidylinositol signaling pathway in Astatotilapia calliptera

Class: Signal transduction. Proteins placed by automatic annotation (unreviewed entries).

Member. Genes: INPP4B (A0A3P8R5B8)
  1D-myo-inositol 3,4-bisphosphate + H2O = 1D-myo-inositol 3-phosphate + phosphate [RHEA:43388]
Member. Genes: ENSACLG00000002378.2 (A0A3P8NFG8)
  1D-myo-inositol 3,4-bisphosphate + H2O = 1D-myo-inositol 3-phosphate + phosphate [RHEA:43388]
  1D-myo-inositol 1,3,4-trisphosphate + H2O = 1D-myo-inositol 1,3-bisphosphate + phosphate [RHEA:43392]
Member. Genes: ENSACLG00000002378.2 (A0A3P8NFQ5), ENSACLG00000010937.2 (A0A3P8PGC5)
  1D-myo-inositol 1,3,4-trisphosphate + H2O = 1D-myo-inositol 1,3-bisphosphate + phosphate [RHEA:43392]
  1D-myo-inositol 3,4-bisphosphate + H2O = 1D-myo-inositol 3-phosphate + phosphate [RHEA:43388]
